L-alanine degradation via transaminase pathway in Abrus precatorius

Class: Amino-acid degradation. Proteins placed by automatic annotation (unreviewed entries).

Sub-pathway: pyruvate from L-alanine
Step 1 of 1: glycine transaminase (EC 2.6.1.4); alanine--glyoxylate transaminase (EC 2.6.1.44). Genes: LOC113869499 (A0A8B8M163)
  glycine + 2-oxoglutarate = glyoxylate + L-glutamate [RHEA:14089]
  glyoxylate + L-alanine = glycine + pyruvate [RHEA:24248]

Not placed at a step:
Other members. Genes: LOC113848993 (A0A8B8JRY1)
